Pathway: Viral life cycle - HIV-1 - Micromonospora carbonacea
KEGG pathway mcab03250
Organism: Micromonospora carbonacea (Prokaryotes > Bacteria > Actinomycetota > Micromonospora)
Projected from a reference pathway through KEGG orthologs, so not all of it need apply to this organism.
Class: Genetic Information Processing > Information processing in viruses

[Genes]
* HXZ27_30845: peptidylprolyl isomerase [K03767; EC 5.2.1.8]
